# SSX1
Organism: Homo sapiens

Predicted complexes listed under this subunit:
1. NCALD, SSX1 [hu.MAP3]
2. CRIP2, SSX1 [hu.MAP3]
3. MSC, CRIP2, SSX1 [hu.MAP3]